Pathway: Glyoxylate and dicarboxylate metabolism - Paenibacillus azoreducens
KEGG pathway pazr00630
Organism: Paenibacillus azoreducens (Prokaryotes > Bacteria > Bacilli > Paenibacillus)
Projected from a reference pathway through KEGG orthologs, so not all of it need apply to this organism.
Only part of this genome's gene assignments is listed here.
Class: Metabolism > Carbohydrate metabolism

[Reactions]
Glycine => Ammonia. Glycine + Tetrahydrofolate + NAD+ <=> 5,10-Methylenetetrahydrofolate + Ammonia + CO2 + NADH + H+ (R01221, EC 1.4.1.27). Catalysed by glycine cleavage system T protein (aminomethyltransferase): gcvT (PAJ34TS1_18780).
L-Glutamate => L-Glutamine. ATP + L-Glutamate + Ammonia <=> ADP + Orthophosphate + L-Glutamine (R00253, EC 6.3.1.2). Catalysed by glutamine synthetase: glnA_1 (PAJ34TS1_27430), glnA_2 (PAJ34TS1_51500).
Acetate => Acetyl-CoA. ATP + Acetate + CoA <=> AMP + Diphosphate + Acetyl-CoA (R00235, EC 6.2.1.1). Catalysed by acetyl-CoA synthetase: acsA (PAJ34TS1_21450).
N-Formylderivatives => Formate. 10-Formyltetrahydrofolate + H2O <=> Formate + Tetrahydrofolate (R00944, EC 3.5.1.10). Catalysed by formyltetrahydrofolate deformylase: purU (PAJ34TS1_54710).
